Cytoskeleton organisation > microfilament network > myosin microfilament-based motor protein activities > myosin receptor (MyoB)
Quercus lobata, MapMan bin assignment (PLAZA 5.0)

Identifier: 20.2.4.3
Parent bin: Cytoskeleton organisation > microfilament network > myosin microfilament-based motor protein activities

Genes assigned to this bin (6):
LOC115963754 LOC115972922 LOC115975959 LOC115981629 LOC115982694 LOC115986894
